EMBL GEMs Mobilibacterium timonense Marseille P3194: Sulfur metabolism
Organism: Mobilibacterium timonense Marseille P3194
3 reactions and 1 gene.
The model file names no subsystems; reactions are grouped by the subsystem or pathway that their identifiers have in BiGG, VMH, KEGG or MetaCyc, so a group may be only a fragment of its pathway.

reaction | equation | compartment | EC | gene rule | PMID
APSR: Adenosine 5'-phosphosulfate reductase; | Adenosine 5'-phosphosulfate + Reduced thioredoxin → AMP + 2 H+ + Sulfite + Oxidized thioredoxin | cytosol | 1.8.4.10 | - | -
FDMOtau: FMNH2 dependent monooxygenase | Reduced FMN + O2 + Taurine → Aminoacetaldehyde + FMN + H+ + H2O + Sulfite | cytosol | - | - | -
ALDD31: Aminoacetaldehyde oxidation | Aminoacetaldehyde + H2O + NAD+ → Glycine + 2 H+ + NADH | cytosol | - | WP_077390788.1 | -